Lipid metabolism > glycerolipid biosynthesis > phosphatidylcholine > phosphatidylcholine:diacylglycerol cholinephosphotransferase (PDCT)
Arabidopsis thaliana, MapMan bin assignment (PLAZA 5.0)

Identifier: 5.2.5.7
Parent bin: Lipid metabolism > glycerolipid biosynthesis > phosphatidylcholine

Genes assigned to this bin (2):
- AT3G15830 (phosphatidic acid phosphatase-related / PAP2-like protein)
- ROD1 (phosphatidic acid phosphatase-related / PAP2-like protein)
